Purine catabolism in Fusobacterium nucleatum CTI 2
Subsystem of AGORA2 Fusobacterium nucleatum CTI 2, a genome-scale metabolic model of Fusobacterium nucleatum CTI 2, version 2.01. It holds 6 reactions and 2 genes.

1. 5-Nucleotidase (IMP), EC 3.1.3.5, 3.1.3.99
   Water + IMP → Inosine + hydrogenphosphate  (cytosol)
   Genes: HMPREF1539_RS04975

2. Purine-Nucleoside Phosphorylase (Inosine), EC 2.4.2.1, 2.4.2.15
   Inosine + hydrogenphosphate ⇌ Hypoxanthine + alpha-D-Ribose 1-phosphate  (cytosol)
   Genes: HMPREF1539_RS07315

3. Purine-Nucleoside Phosphorylase (Deoxyinosine), EC 2.4.2.1, 2.4.2.4
   Deoxyinosine + hydrogenphosphate ⇌ 2-Deoxy-D-ribose 1-phosphate + Hypoxanthine  (cytosol)
   Genes: HMPREF1539_RS07315

4. Purine-Nucleoside Phosphorylase (Deoxyadenosine), EC 2.4.2.1
   2-deoxyadenosine + hydrogenphosphate ⇌ 2-Deoxy-D-ribose 1-phosphate + Adenine  (cytosol)
   Genes: HMPREF1539_RS07315

5. Purine-Nucleoside Phosphorylase (Deoxyguanosine), EC 2.4.2.1, 2.4.2.4
   Deoxyguanosine + hydrogenphosphate ⇌ 2-Deoxy-D-ribose 1-phosphate + Guanine  (cytosol)
   Genes: HMPREF1539_RS07315

6. Purine-Nucleoside Phosphorylase (Guanosine), EC 2.4.2.1, 2.4.2.15
   Guanosine + hydrogenphosphate ⇌ Guanine + alpha-D-Ribose 1-phosphate  (cytosol)
   Genes: HMPREF1539_RS07315